Organism: Colletotrichum spinosum. Proteins placed by automatic annotation (unreviewed entries).

Sub-pathway: 3,4-dihydroxybenzoate from 3-dehydroquinate
Step 1 of 2: 3-dehydroquinate dehydratase (EC 4.2.1.10). Genes: qutE (C8035_v010829, A0A4R8QGI0)
  3-dehydroquinate = 3-dehydroshikimate + H2O [RHEA:21096]

Pathway: 3,4-dihydroxybenzoate biosynthesis (aromatic compound metabolism) in Colletotrichum spinosum.
